FAD biosynthesis in Photobacterium swingsii

Class: Cofactor biosynthesis. Proteins placed by automatic annotation (unreviewed entries).

Sub-pathway: FAD from FMN
Step 1 of 1: FAD synthase (EC 2.7.7.2); riboflavin kinase (EC 2.7.1.26). Genes: C9I94_12990 (A0A0J8Y0J4)
  FMN + ATP + H(+) = FAD + diphosphate [RHEA:17237]
  riboflavin + ATP = FMN + ADP + H(+) [RHEA:14357]
